Aeromonas media E31

Carbohydrate-active enzymes of this genome, by CAZy family (locus or protein name [GenBank protein]).
Taxonomy ID: 651
Lineage: cellular organisms; Bacteria; Pseudomonadati; Pseudomonadota; Gammaproteobacteria; Aeromonadales; Aeromonadaceae; Aeromonas
Glycoside Hydrolases (GH) in 44 proteins; GlycosylTransferases (GT) in 35 proteins; Carbohydrate Esterases (CE) in 2 proteins; Auxiliary Activitys (AA) in 1 proteins; Carbohydrate-Binding Modules (CBM) in 16 proteins

GH1
  JJL53_12815 [QQQ11924.1]
  JJL53_20035 [QQQ13134.1]
GH2
  JJL53_00930 [QQQ13795.1]
  JJL53_22105 (EbgA) [QQQ13485.1]
GH3
  JJL53_15880 [QQQ12439.1]
GH5
  JJL53_18260 [QQQ12830.1]
  JJL53_05110 [QQQ14507.1]
GH8
  JJL53_03275 (BcsZ) [QQQ15617.1]
GH9
  JJL53_16380 [QQQ12514.1]
GH13
  JJL53_01700 [QQQ13930.1]
  JJL53_20070 (TreC) [QQQ13140.1]
  JJL53_06035 [QQQ14674.1]
  JJL53_12670 [QQQ15698.1]
  JJL53_19115 [QQQ12972.1]
GH18+CBM5+CBM5
  JJL53_04715 [QQQ14439.1]
GH20
  JJL53_16390 [QQQ12516.1]
  JJL53_07320 [QQQ14902.1]
GH23
  JJL53_13205 (MltF) [QQQ11993.1]
  JJL53_06460 [QQQ15644.1]
  JJL53_19770 (MltC) [QQQ13090.1]
  JJL53_10460 [QQQ15436.1]
  JJL53_07465 [QQQ14927.1]
  JJL53_04615 [QQQ14421.1]
GH23+CBM50+CBM50+CBM50
  JJL53_07495 [QQQ14933.1]
GH32
  JJL53_15645 [QQQ12395.1]
GH36
  JJL53_09370 [QQQ15255.1]
GH43
  JJL53_05135 [QQQ14512.1]
GH63
  JJL53_16465 (YgjK) [QQQ12530.1]
GH73
  JJL53_14770 (FlgJ) [QQQ12251.1]
GH77
  JJL53_03550 (MalQ) [QQQ14234.1]
GH84
  JJL53_07045 [QQQ14849.1]
GH102
  JJL53_11915 (MltA) [QQQ11774.1]
GH103
  JJL53_17180 (MltB) [QQQ12650.1]
  JJL53_10865 [QQQ15504.1]
  JJL53_07380 (MltB) [QQQ14913.1]
GHnc
  JJL53_02965 [QQQ14148.1]
  JJL53_23955 [QQQ15823.1]
  JJL53_11560 (MltG) [QQQ11707.1]
GT1
  JJL53_03935 [QQQ14301.1]
GT2
  JJL53_14975 [QQQ15722.1]
  JJL53_08255 [QQQ15066.1]
  JJL53_14980 [QQQ12287.1]
  JJL53_03265 (BcsA) [QQQ14195.1]
  JJL53_06055 [QQQ14678.1]
  JJL53_04620 [QQQ14422.1]
  JJL53_00440 [QQQ13700.1]
  JJL53_14995 [QQQ12290.1]
  JJL53_17810 [QQQ12763.1]
GT2+GTnc
  JJL53_08300 [QQQ15074.1]
GT4
  JJL53_22300 [QQQ13516.1]
  JJL53_14990 [QQQ12289.1]
GT5
  JJL53_19835 (GlgA) [QQQ13103.1]
GT9
  JJL53_00435 [QQQ13699.1]
  JJL53_00210 [QQQ13661.1]
  JJL53_00445 (WaaF) [QQQ13701.1]
GT19
  JJL53_05935 (LpxB) [QQQ14654.1]
GT28
  JJL53_20340 (MurG) [QQQ13184.1]
GT30
  JJL53_00450 (WaaA) [QQQ13702.1]
GT35
  JJL53_10580 [QQQ15456.1]
GT51
  JJL53_10835 (MtgA) [QQQ15498.1]
  JJL53_16865 [QQQ12592.1]
  JJL53_18855 (MrcB) [QQQ12923.1]
  JJL53_08395 (PbpC) [QQQ15090.1]
GT104
  JJL53_17030 (EarP) [QQQ12620.1]
GT107+GT107
  JJL53_08195 [QQQ15059.1]
GT119
  JJL53_20345 (FtsW) [QQQ13185.1]
  JJL53_17175 (RodA) [QQQ12649.1]
GT121
  JJL53_22295 [QQQ15797.1]
GT129
  JJL53_14985 [QQQ12288.1]
GTnc
  JJL53_06045 [QQQ14676.1]
  JJL53_08250 [QQQ15065.1]
  JJL53_08260 [QQQ15067.1]
CE9
  JJL53_07305 (NagA) [QQQ14899.1]
CE11
  JJL53_20315 (LpxC) [QQQ13180.1]
AA10+CBM73
  JJL53_03190 (GbpA) [QQQ14183.1]
CBM5
  JJL53_15875 [QQQ15729.1]
CBM5+GH19
  JJL53_12005 [QQQ11790.1]
CBM34+GH13
  JJL53_00650 (MalZ) [QQQ13740.1]
CBM41+CBM48+GH13
  JJL53_03305 (PulA) [QQQ14202.1]
CBM48+GH13
  JJL53_03560 (GlgX) [QQQ14236.1]
  JJL53_03555 (GlgB) [QQQ14235.1]
CBM50
  JJL53_21880 [QQQ13442.1]
  JJL53_04150 [QQQ14338.1]
CBM50+CBM50
  JJL53_19165 [QQQ12981.1]
CBM73+GH18+CBM5
  JJL53_18070 [QQQ15753.1]
CBMnc
  JJL53_00175 [QQQ13654.1]